Organism: Micromonas pusilla CCMP1545
Source: MpusillaCyc enzyme list, placed on PMN pathways by enzyme name (computationally predicted pathway/genome database)

Steps:
1. chitin + H2O => 2 chitodextrin (EC 3.2.1.14)
   enzyme: endochitinase, encoded by MICPUC2.E_GW1.14.95.1
2. a chitodextrin [out] => a chitodextrin [in]
   no enzyme is linked to this step in the database
3. a chitodextrin + n H2O => n N,N'-diacetylchitobiose + N,N',N''-triacetylchitotriose (EC 3.2.1.202)
   no enzyme is linked to this step in the database
4. N,N',N''-triacetylchitotriose + H2O => N,N'-diacetylchitobiose + N-acetyl-D-glucosamine (EC 3.2.1.52)
   no enzyme is linked to this step in the database
5. N,N'-diacetylchitobiose + H2O => 2 N-acetyl-D-glucosamine (EC 3.2.1.52)
   no enzyme is linked to this step in the database
   follows step 3

Genes (1): MICPUC2.E_GW1.14.95.1

This is the pathway chitin degradation II (Vibrio)

Identifier: PWY-6902
Pathway class: Chitin Degradation; Glycan Pathways
Evidence in the reference record: computational

Summary (from the reference record of this pathway):
General Background Chitin is the second most abundant biologically produced polymer (cellulose is the most abundant). Chitin is found in the cell walls of fungi, yeast and green algae, as well as the exoskeletons of crustaceans (including planktonic types) and insects. In the marine environment chitin is an abundant polysaccharide that is a source of carbon and nitrogen for marine organisms. Its degradation by several genera of marine chitinolytic bacteria is part of the cycling of nutrients in ocean water. In addition to ocean water, chitinase genes have been identified in bacteria from freshwater and saline lakes, estuaries, and soil. Within bacteria, the ability to degrade chitin appears to be limited to the Proteobacteria, Bacteroidetes, Actinobacteria and Firmicutes (in [PMID 17933912] and reviewed in [PMID 21607543]). Some bacterial species have been shown to contain multiple chitinase genes to efficiently utilize different forms of chitin and some of its by-products [PMID 16535505]. Chitin degradation is also important in the terrestrial environment where it is degraded by chitinolytic enzymes in plants, fungi, insects and mammals, as well as other bacteria. The pathway shown here is the beginning of the chitin catabolic pathway as studied in the family Vibrionaceae (the later part of the pathway is described in chitin derivatives degradation. However, since the enzymes EC 3.2.1.14, chitinase and EC 3.2.1.52, β-N-acetylhexosaminidase are also found in many other organisms, this segment of the pathway is potentially present in a wide taxonomic range. About This Pathway The chitin catabolic pathway has been studied in species of the genus Vibrio [PMID 1761533, 11850417, 17933912, 19553519]. The proposed pathway shown here for Vibrio cholerae and Vibrio furnissii involves a core set of genes that appear to be conserved in members of the family Vibrionaceae. The predicted gene functions are based on a combination of biochemical evidence in Vibrio species, microarray expression data, experimental evidence, and bioinformatic predictions [PMID 17933912]. Overall, chitin utilization is a highly complex process that has been divided into several stages (sensing, attachment, extracellular degradation, uptake and catabolism) and involves many genes [PMID 14699052, 14983042]. The overall pathway spans the extracellular space, periplasm, and cytosol. This pathway shows reactions that can occur in the extracellular space and periplasm, as proposed and summarized in [PMID 17933912]. The cytosolic reactions are shown in pathway chitin derivatives degradation as indicated by the pathway link. Several extracellular chitinases break down the chitin polymer into chitodextrins greater than two residues in length (N-acetyl-D-glucosamine oligosaccharides, GlcNAcn) [PMID 9791107, 14983042, 16535505]. These oligosaccharides are transported into the periplasm via a specific outer membrane known as chitoporin [PMID 10913115]. Any GlcNAc monomers (N-acetyl-D-glucosamine) or GlcNAc dimers (N,N'-diacetylchitobiose) are believed to enter via nonspecific outer membrane porins (not shown) [PMID 17933912]. In the periplasm, chitodextrinases [PMID 8969204] and β-N-acetylglucosaminidases [PMID 8969205] degrade the GlcNAc oligosaccharides to monomers and dimers. The dimer (N,N'-diacetylchitobiose) is transported across the inner membrane into the cytosol by an ABC-type transporter (as shown in pathway chitin derivatives degradation) [PMID 14699052, 8969203, 17933912]. The monomer (N-acetyl-D-glucosamine) can be transported across the inner membrane into the cytosol with concomitant phosphorylation to N-acetyl-D-glucosamine 6-phosphate by a PTSGlcNAc transporter (as shown in pathway chitin derivatives degradation) [PMID 8969209, 14699052, 17933912]. The Vibrio furnissii GlcNAc/Glc PTS permease has been partially characterized [PMID 8969209]. Although not shown in this pathway, it has been suggested that because some forms of natural chitin can contain deacetylated residues (see chitin deacetylase and [PMID 16878976]) partially deacetylated chitooligosaccharides might also be found in the periplasm ([PMID 17933912]). For example, the disaccharide GlcNAc-GlcN (N-acetyl-β-D-glucosaminyl-(1→4)-D-glucosamine) was proposed to be catabolized in the periplasm by a deacetylase (VC1280) [PMID 17933912]. However, the VC1280 enzyme (see chitin oligosaccharide deacetylase) was shown by [PMID 17884842] to be secreted into the extracellular medium. It was specific for the penultimate GlcNAc moiety at the nonreducing end of chitooligosaccharides, but its action on substrate GlcNAc-GlcN was not experimentally tested. If the proposed product (GlcN)2 (chitobiose) is present in the periplasm, it could undergo PTS transport into the cytosol with concomitant phosphorylation [PMID 14983042, 17933912] as shown in pathway chitin derivatives degradation. Some other Vibrio species such as Vibrio parahaemolyticus and Vibrio alginolyticus, contain a gene that encodes an extracellular chitin disaccharide deacetylase, EC 3.5.1.105 (see chitin oligosaccharide deacetylase and chitin disaccharide deacetylase for these organisms, respectively). These enzymes hydrolyze the acetamide bond at the reducing end residue of N,N'-diacetylchitobiose (the major hydrolysis product of extracellular chitinase) to produce extracellular GlcNAc-GlcN (N-acetyl-β-D-glucosaminyl-(1→4)-D-glucosamine). This latter compound has been shown in Vibrio parahaemolyticus to be a specific inducer of chitinolytic enzyme synthesis and also a chemotactic attractant in these organisms [PMID 19553519, 21575022]. Carnivorous Plants A few plants have specialized their physiology to consume and digest insects as a source of nutrients [PMID 20009546]. Several species of carnivorous plants are known, including Nepenthes, popularly known as the pitcher plant. These plants produce pitchers, specialized morphological adaptations geared to trap, retain and digest insects [PMID 21135573]. The pitchers contain a highly acidic fluid rich in digestive enzymes. Studies have shown that when a prey is trapped the pH in the pitcher fluid drops due to the activity of proton pumps [PMID 11525511]. Several enzymes have been reported in the pitcher fluid, including β-D-xylosidase, β-1,3-glucanase and chitinases. The chitinases are essential for the degradation of the hard chitin exteriors of the insect prey [PMID 18183948].
